Organism: Halarcobacter anaerophilus DSM 24636, genome GCF_006459125.1 (Campylobacterota); 14 of 15 orthologous groups of one pathway present.

- NuoB, NADH:ubiquinone oxidoreductase 20 kD subunit (chain B) or related Fe-S oxidoreductase (COG0377; EC 7.1.1.2): AANAER_RS12615 (WP_129081942.1, 171 aa), AANAER_RS14105 (WP_044419368.1, 169 aa)
- NuoD, NADH:ubiquinone oxidoreductase 49 kD subunit (chain D) (COG0649; EC 7.1.1.2): AANAER_RS12620 (WP_129081943.1, 544 aa), AANAER_RS14095 (WP_129082423.1, 409 aa)
- NuoK, NADH:ubiquinone oxidoreductase subunit 11 or 4L (chain K) (COG0713; EC 7.1.1.2): AANAER_RS12660 (WP_044417308.1, 103 aa), AANAER_RS14060 (WP_044419377.1, 99 aa)
- NuoA, NADH:ubiquinone oxidoreductase subunit 3 (chain A) (COG0838; EC 7.1.1.2): AANAER_RS12610 (WP_129081941.1, 120 aa), AANAER_RS14110 (WP_044419367.1, 129 aa)
- NuoJ, NADH:ubiquinone oxidoreductase subunit 6 (chain J) (COG0839; EC 7.1.1.2): AANAER_RS12655 (WP_044418741.1, 171 aa), AANAER_RS14065 (WP_044419376.1, 191 aa)
- NuoC, NADH:ubiquinone oxidoreductase 27 kD subunit (chain C) (COG0852; EC 7.1.1.2): AANAER_RS12620 (WP_129081943.1, 544 aa), AANAER_RS14100 (WP_129082422.1, 269 aa)
- NuoH, NADH:ubiquinone oxidoreductase subunit 1 (chain H) (COG1005; EC 7.1.1.2): AANAER_RS12645 (WP_044417312.1, 427 aa), AANAER_RS14075 (WP_044419374.1, 330 aa)
- NuoN, NADH:ubiquinone oxidoreductase subunit 2 (chain N) (COG1007; EC 7.1.1.2): AANAER_RS12675 (WP_129081947.1, 501 aa), AANAER_RS14045 (WP_044419380.1, 495 aa)
- NuoM, NADH:ubiquinone oxidoreductase subunit 4 (chain M) (COG1008; EC 7.1.1.2): AANAER_RS12670 (WP_129081946.1, 494 aa), AANAER_RS14050 (WP_044419379.1, 510 aa)
- NuoL, Membrane H+-translocase/NADH:ubiquinone oxidoreductase subunit 5 (chain L)/Multisubunit Na+/H+ antiporter, MnhA subunit (COG1009; EC 7.1.1.2): AANAER_RS01895 (WP_129081528.1, 582 aa), AANAER_RS12665 (WP_129081945.1, 629 aa), AANAER_RS14055 (WP_044419378.1, 643 aa)
- NuoG, NADH dehydrogenase/NADH:ubiquinone oxidoreductase 75 kD subunit (chain G) (COG1034; EC 7.1.1.2): AANAER_RS12640 (WP_129081944.1, 478 aa), AANAER_RS13505 (WP_129082507.1, 239 aa), AANAER_RS14080 (WP_129082425.1, 823 aa)
- NuoI, Formate hydrogenlyase subunit 6/NADH:ubiquinone oxidoreductase 23 kD subunit (chain I) (COG1143; EC 7.1.1.2): AANAER_RS00305 (WP_129081296.1, 128 aa), AANAER_RS01335 (WP_129081447.1, 1189 aa), AANAER_RS01870 (WP_129081525.1, 140 aa), AANAER_RS10365 (WP_044418002.1, 84 aa), AANAER_RS12650 (WP_044417310.1, 168 aa), AANAER_RS14070 (WP_044419375.1, 207 aa)
- NuoF, NADH:ubiquinone oxidoreductase, NADH-binding 51 kD subunit (chain F) (COG1894; EC 7.1.1.2): AANAER_RS12630 (WP_044417316.1, 419 aa)
- NuoE, NADH:ubiquinone oxidoreductase 24 kD subunit (chain E) (COG1905; EC 7.1.1.2): AANAER_RS12625 (WP_044417318.1, 158 aa), AANAER_RS13495 (WP_206732548.1, 160 aa)
Not found in this genome: NDUFA12 (COG3761)

Pathway or system: NADH dehydrogenase.
